# External stimuli response > pathogen > effector-triggered immunity (ETI) network > EDS1-PAD4/SAG101 signalling heterodimers > component EDS1

Organism: Carpinus fangiana
Source: MapMan bin assignment (PLAZA 5.0)

Genes assigned to this bin (3):
- Cfa019057
- Cfa019054
- Cfa019056

Identifier: 26.9.2.4.1
Parent bin: External stimuli response > pathogen > effector-triggered immunity (ETI) network > EDS1-PAD4/SAG101 signalling heterodimers
